Organism: Providencia burhodogranariea DSM 19968. Proteins placed by automatic annotation (unreviewed entries).

Sub-pathway: iminoaspartate from L-aspartate (oxidase route)
Step 1 of 1: L-aspartate oxidase (EC 1.4.3.16). Genes: OOA_02217 (K8WV89)
  L-aspartate + O2 = iminosuccinate + H2O2 [RHEA:25876]

Sub-pathway: nicotinate D-ribonucleotide from nicotinate
Step 1 of 1: nicotinate phosphoribosyltransferase (EC 6.3.4.21). Genes: pncB (OOA_09266, K8X0S6)
  5-phospho-alpha-D-ribose 1-diphosphate + nicotinate + ATP + H2O = nicotinate beta-D-ribonucleotide + ADP + phosphate + diphosphate [RHEA:36163]

Sub-pathway: quinolinate from iminoaspartate
Step 1 of 1: quinolinate synthase (EC 2.5.1.72). Genes: nadA (OOA_10243, K8WWD9)
  iminosuccinate + dihydroxyacetone phosphate = quinolinate + phosphate + 2 H2O + H(+) [RHEA:25888]

Sub-pathway: nicotinate D-ribonucleotide from quinolinate
Step 1 of 1: nicotinate-nucleotide diphosphorylase (carboxylating) (EC 2.4.2.19). Genes: OOA_01617 (K8WVV7)
  nicotinate beta-D-ribonucleotide + CO2 + diphosphate = quinolinate + 5-phospho-alpha-D-ribose 1-diphosphate + 2 H(+) [RHEA:12733]

Sub-pathway: deamido-NAD(+) from nicotinate D-ribonucleotide
Step 1 of 1: nicotinate-nucleotide adenylyltransferase (EC 2.7.7.18). Genes: nadD (OOA_10626, K8WZ26)
  nicotinate beta-D-ribonucleotide + ATP + H(+) = deamido-NAD(+) + diphosphate [RHEA:22860]

Sub-pathway: NAD(+) from deamido-NAD(+) (L-Gln route)
Step 1 of 1: NAD(+) synthase (glutamine-hydrolyzing) (EC 6.3.5.1). Genes: nadE (OOA_02592, K8WVF3)
  deamido-NAD(+) + L-glutamine + ATP + H2O = L-glutamate + AMP + diphosphate + NAD(+) + H(+) [RHEA:24384]

Pathway: NAD(+) biosynthesis (cofactor biosynthesis) in Providencia burhodogranariea DSM 19968.
